Organism: Egibacter rhizosphaerae EGI 80759, genome GCF_004322855.1 (Actinomycetota); 1 of 17 orthologous groups of one pathway present.

- Ycf3, Photosystem I assembly protein Ycf3, contains TPR repeats (COG5713): ER308_RS14835 (WP_131155703.1, 566 aa)
Not found in this genome: PsaA (COG5701), PsaB (COG5702), PsaC (COG5703), PsaD (COG5704), PsaE (COG5705), PsaF (COG5706), PsaI (COG5707), PsaJ (COG5708), PsaK (COG5709), PsaL (COG5710), PsaM (COG5711), Ycf4 (COG5712), Ycf37 (COG5714), Ycf33 (COG5715), LHCA5 (COG5743), PsaX (COG5745)

Pathway or system: Photosystem I.
